Cell cycle organisation > DNA replication > elongation > DNA polymerase delta complex > component POLD3
Durio zibethinus, MapMan bin assignment (PLAZA 5.0)

Identifier: 13.2.3.2.3
Parent bin: Cell cycle organisation > DNA replication > elongation > DNA polymerase delta complex

Genes assigned to this bin (1):
- Duzib213G0380
